Pathway: Valine, leucine and isoleucine degradation - Tunturiibacter gelidiferens
KEGG pathway tgi00280
Organism: Tunturiibacter gelidiferens (Prokaryotes > Bacteria > Acidobacteriota > Tunturiibacter)
The steps and any description are KEGG's general ones. This genome's genes are matched to them by orthology.
Only part of this genome's gene assignments is listed here.
Class: Metabolism > Amino acid metabolism

## Reactions
4-Methyl-2-oxopentanoate + Thiamin diphosphate => 3-Methyl-1-hydroxybutyl-ThPP. 4-Methyl-2-oxopentanoate + Thiamin diphosphate <=> 3-Methyl-1-hydroxybutyl-ThPP + CO2 (R07601, EC 1.2.4.4). Catalysed by 2-oxoisovalerate dehydrogenase E1 component: RBB81_16150.
3-Methyl-1-hydroxybutyl-ThPP + Enzyme N6-(lipoyl)lysine <=> [Dihydrolipoyllysine-residue (2-methylpropanoyl)transferase] S-(3-methylbutanoyl)dihydrolipoyllysine + Thiamin diphosphate (R07602, EC 1.2.4.4). Catalysed by 2-oxoisovalerate dehydrogenase E1 component: RBB81_16150.
Enzyme N6-(dihydrolipoyl)lysine => Enzyme N6-(lipoyl)lysine. Enzyme N6-(dihydrolipoyl)lysine + NAD+ <=> Enzyme N6-(lipoyl)lysine + NADH + H+ (R07618, EC 1.8.1.4). Catalysed by dihydrolipoyl dehydrogenase: lpdA (RBB81_04890).
3-Methyl-2-oxobutanoic acid + Thiamin diphosphate => 2-Methyl-1-hydroxypropyl-ThPP. 3-Methyl-2-oxobutanoic acid + Thiamin diphosphate <=> 2-Methyl-1-hydroxypropyl-ThPP + CO2 (R07599, EC 1.2.4.4). Catalysed by 2-oxoisovalerate dehydrogenase E1 component: RBB81_16150.
2-Methyl-1-hydroxypropyl-ThPP + Enzyme N6-(lipoyl)lysine <=> [Dihydrolipoyllysine-residue (2-methylpropanoyl)transferase] S-(2-methylpropanoyl)dihydrolipoyllysine + Thiamin diphosphate (R07600, EC 1.2.4.4). Catalysed by 2-oxoisovalerate dehydrogenase E1 component: RBB81_16150.
(S)-3-Methyl-2-oxopentanoic acid + Thiamin diphosphate => 2-Methyl-1-hydroxybutyl-ThPP. (S)-3-Methyl-2-oxopentanoic acid + Thiamin diphosphate <=> 2-Methyl-1-hydroxybutyl-ThPP + CO2 (R07603, EC 1.2.4.4). Catalysed by 2-oxoisovalerate dehydrogenase E1 component: RBB81_16150.
Enzyme N6-(lipoyl)lysine + 2-Methyl-1-hydroxybutyl-ThPP => [Dihydrolipoyllysine-residue (2-methylpropanoyl)transferase] S-(2-methylbutanoyl)dihydrolipoyllysine + Thiamin diphosphate. 2-Methyl-1-hydroxybutyl-ThPP + Enzyme N6-(lipoyl)lysine <=> [Dihydrolipoyllysine-residue (2-methylpropanoyl)transferase] S-(2-methylbutanoyl)dihydrolipoyllysine + Thiamin diphosphate (R07604, EC 1.2.4.4). Catalysed by 2-oxoisovalerate dehydrogenase E1 component: RBB81_16150.
Acetyl-CoA <=> Acetoacetyl-CoA. 2 Acetyl-CoA <=> CoA + Acetoacetyl-CoA (R00238, EC 2.3.1.9). Catalysed by acetyl-CoA C-acetyltransferase: RBB81_13440.
